Organism: Desulfatibacillum aliphaticivorans. Proteins placed by automatic annotation (unreviewed entries).

Member: triose-phosphate isomerase (EC 5.3.1.1). Genes: tpiA (Dalk_1354, B8F9V9)
  D-glyceraldehyde 3-phosphate = dihydroxyacetone phosphate [RHEA:18585]
Member: phosphoenolpyruvate carboxykinase (ATP) (EC 4.1.1.49). Genes: pckA (Dalk_2228, B8FID1)
  oxaloacetate + ATP = phosphoenolpyruvate + ADP + CO2 [RHEA:18617]

Pathway: gluconeogenesis (carbohydrate biosynthesis) in Desulfatibacillum aliphaticivorans.
